A KEGG organism pathway
Organism: Bacillus smithii (Prokaryotes > Bacteria > Bacilli > Bacillus)
Derived from the reference map by orthology, which does not show that the pathway is active here.

[Reaction sequence 1 (genes listed for only part of it)]
1) Acetyl-CoA <=> Malonyl-CoA. ATP + Acetyl-CoA + HCO3- <=> ADP + Orthophosphate + Malonyl-CoA (R00742, EC 6.4.1.2). Catalysed by acetyl-CoA carboxylase, biotin carboxylase subunit: BSM4216_2512, BSM4216_3149; acetyl-CoA carboxylase biotin carboxyl carrier protein: BSM4216_2513, BSM4216_3148.
2) Malonyl-CoA => Malonyl-[acyl-carrier protein]. Malonyl-CoA + Acyl-carrier protein <=> CoA + Malonyl-[acyl-carrier protein] (R01626, EC 2.3.1.39). Catalysed by [acyl-carrier-protein] S-malonyltransferase: BSM4216_1544.
3) From the substrate of step 1: Acetyl-CoA => Acetyl-[acyl-carrier protein]. Reaction R01624. No gene is listed for this step.
4) Acetyl-[acyl-carrier protein] + Malonyl-[acyl-carrier protein] => Acetoacetyl-[acp]. Acetyl-[acyl-carrier protein] + Malonyl-[acyl-carrier protein] <=> Acetoacetyl-[acp] + CO2 + Acyl-carrier protein (R04355, EC 2.3.1.179). Catalysed by 3-oxoacyl-[acyl-carrier-protein] synthase II: BSM4216_1074.
* Alternative to steps 3-4: Acetyl-CoA + Malonyl-[acyl-carrier protein] => Acetoacetyl-[acp]. Acetyl-CoA + Malonyl-[acyl-carrier protein] <=> Acetoacetyl-[acp] + CoA + CO2 (R10707, EC 2.3.1.180). Catalysed by 3-oxoacyl-[acyl-carrier-protein] synthase III: BSM4216_1073.

[Further reactions]
* Acetoacetyl-[acp] <=> (3R)-3-Hydroxybutanoyl-[acyl-carrier protein]. (3R)-3-Hydroxybutanoyl-[acyl-carrier protein] + NADP+ <=> Acetoacetyl-[acp] + NADPH + H+ (R04533, EC 1.1.1.100). Catalysed by 3-oxoacyl-[acyl-carrier protein] reductase: BSM4216_1373, BSM4216_1545, BSM4216_1812, BSM4216_2053, BSM4216_2213, BSM4216_3266.
* But-2-enoyl-[acyl-carrier protein] <=> Butyryl-[acp]. Butyryl-[acp] + NAD+ <=> But-2-enoyl-[acyl-carrier protein] + NADH + H+ (R04429, EC 1.3.1.9). Catalysed by enoyl-[acyl-carrier protein] reductase I: BSM4216_1131.
* But-2-enoyl-[acyl-carrier protein] <=> Butyryl-[acp]. Butyryl-[acp] + NADP+ <=> But-2-enoyl-[acyl-carrier protein] + NADPH + H+ (R04430, EC 1.3.1.10, 1.3.1.104). Catalysed by enoyl-[acyl-carrier protein] reductase I: BSM4216_1131; enoyl-[acyl-carrier protein] reductase III: BSM4216_0820.
* Butyryl-[acp] + Malonyl-[acyl-carrier protein] => 3-Oxohexanoyl-[acp]. Butyryl-[acp] + Malonyl-[acyl-carrier protein] <=> 3-Oxohexanoyl-[acp] + CO2 + Acyl-carrier protein (R04952, EC 2.3.1.179). Catalysed by 3-oxoacyl-[acyl-carrier-protein] synthase II: BSM4216_1074.
* 3-Oxohexanoyl-[acp] <=> (3R)-3-Hydroxyhexanoyl-[acyl-carrier protein]. (3R)-3-Hydroxyhexanoyl-[acyl-carrier protein] + NADP+ <=> 3-Oxohexanoyl-[acp] + NADPH + H+ (R04953, EC 1.1.1.100). Catalysed by 3-oxoacyl-[acyl-carrier protein] reductase: BSM4216_1373, BSM4216_1545, BSM4216_1812, BSM4216_2053, BSM4216_2213, BSM4216_3266.
* trans-Hex-2-enoyl-[acp] <=> Hexanoyl-[acp]. Hexanoyl-[acp] + NAD+ <=> trans-Hex-2-enoyl-[acp] + NADH + H+ (R04955, EC 1.3.1.9). Catalysed by enoyl-[acyl-carrier protein] reductase I: BSM4216_1131.
* trans-Hex-2-enoyl-[acp] <=> Hexanoyl-[acp]. Hexanoyl-[acp] + NADP+ <=> trans-Hex-2-enoyl-[acp] + NADPH + H+ (R04956, EC 1.3.1.10, 1.3.1.104). Catalysed by enoyl-[acyl-carrier protein] reductase I: BSM4216_1131; enoyl-[acyl-carrier protein] reductase III: BSM4216_0820.
* Hexanoyl-[acp] + Malonyl-[acyl-carrier protein] => 3-Oxooctanoyl-[acp]. Hexanoyl-[acp] + Malonyl-[acyl-carrier protein] <=> 3-Oxooctanoyl-[acp] + CO2 + Acyl-carrier protein (R04957, EC 2.3.1.179). Catalysed by 3-oxoacyl-[acyl-carrier-protein] synthase II: BSM4216_1074.
* 3-Oxooctanoyl-[acp] <=> (3R)-3-Hydroxyoctanoyl-[acyl-carrier protein]. (3R)-3-Hydroxyoctanoyl-[acyl-carrier protein] + NADP+ <=> 3-Oxooctanoyl-[acp] + NADPH + H+ (R04536, EC 1.1.1.100). Catalysed by 3-oxoacyl-[acyl-carrier protein] reductase: BSM4216_1373, BSM4216_1545, BSM4216_1812, BSM4216_2053, BSM4216_2213, BSM4216_3266.
* trans-Oct-2-enoyl-[acp] <=> Octanoyl-[acp]. Octanoyl-[acp] + NAD+ <=> trans-Oct-2-enoyl-[acp] + NADH + H+ (R04958, EC 1.3.1.9). Catalysed by enoyl-[acyl-carrier protein] reductase I: BSM4216_1131.
* trans-Oct-2-enoyl-[acp] <=> Octanoyl-[acp]. Octanoyl-[acp] + NADP+ <=> trans-Oct-2-enoyl-[acp] + NADPH + H+ (R04959, EC 1.3.1.10, 1.3.1.104). Catalysed by enoyl-[acyl-carrier protein] reductase I: BSM4216_1131; enoyl-[acyl-carrier protein] reductase III: BSM4216_0820.
* Octanoyl-[acp] + Malonyl-[acyl-carrier protein] => 3-Oxodecanoyl-[acp]. Octanoyl-[acp] + Malonyl-[acyl-carrier protein] <=> 3-Oxodecanoyl-[acp] + CO2 + Acyl-carrier protein (R04960, EC 2.3.1.179). Catalysed by 3-oxoacyl-[acyl-carrier-protein] synthase II: BSM4216_1074.
* 3-Oxodecanoyl-[acp] <=> (3R)-3-Hydroxydecanoyl-[acyl-carrier protein]. (3R)-3-Hydroxydecanoyl-[acyl-carrier protein] + NADP+ <=> 3-Oxodecanoyl-[acp] + NADPH (R04534, EC 1.1.1.100). Catalysed by 3-oxoacyl-[acyl-carrier protein] reductase: BSM4216_1373, BSM4216_1545, BSM4216_1812, BSM4216_2053, BSM4216_2213, BSM4216_3266.
* trans-Dec-2-enoyl-[acp] <=> Decanoyl-[acp]. Decanoyl-[acp] + NAD+ <=> trans-Dec-2-enoyl-[acp] + NADH + H+ (R04961, EC 1.3.1.9). Catalysed by enoyl-[acyl-carrier protein] reductase I: BSM4216_1131.
* trans-Dec-2-enoyl-[acp] <=> Decanoyl-[acp]. Decanoyl-[acp] + NADP+ <=> trans-Dec-2-enoyl-[acp] + NADPH + H+ (R04962, EC 1.3.1.10, 1.3.1.104). Catalysed by enoyl-[acyl-carrier protein] reductase I: BSM4216_1131; enoyl-[acyl-carrier protein] reductase III: BSM4216_0820.
* Decanoyl-[acp] + Malonyl-[acyl-carrier protein] => 3-Oxododecanoyl-[acp]. Decanoyl-[acp] + Malonyl-[acyl-carrier protein] <=> 3-Oxododecanoyl-[acp] + CO2 + Acyl-carrier protein (R04963, EC 2.3.1.179). Catalysed by 3-oxoacyl-[acyl-carrier-protein] synthase II: BSM4216_1074.
* 3-Oxododecanoyl-[acp] <=> (3R)-3-Hydroxydodecanoyl-[acyl-carrier protein]. (3R)-3-Hydroxydodecanoyl-[acyl-carrier protein] + NADP+ <=> 3-Oxododecanoyl-[acp] + NADPH + H+ (R04964, EC 1.1.1.100). Catalysed by 3-oxoacyl-[acyl-carrier protein] reductase: BSM4216_1373, BSM4216_1545, BSM4216_1812, BSM4216_2053, BSM4216_2213, BSM4216_3266.
* trans-Dodec-2-enoyl-[acp] <=> Dodecanoyl-[acyl-carrier protein]. Dodecanoyl-[acyl-carrier protein] + NAD+ <=> trans-Dodec-2-enoyl-[acp] + NADH + H+ (R04724, EC 1.3.1.9). Catalysed by enoyl-[acyl-carrier protein] reductase I: BSM4216_1131.
* trans-Dodec-2-enoyl-[acp] <=> Dodecanoyl-[acyl-carrier protein]. Dodecanoyl-[acyl-carrier protein] + NADP+ <=> trans-Dodec-2-enoyl-[acp] + NADPH + H+ (R04725, EC 1.3.1.10, 1.3.1.104). Catalysed by enoyl-[acyl-carrier protein] reductase I: BSM4216_1131; enoyl-[acyl-carrier protein] reductase III: BSM4216_0820.
* Dodecanoyl-[acyl-carrier protein] + Malonyl-[acyl-carrier protein] => 3-Oxotetradecanoyl-[acp]. Dodecanoyl-[acyl-carrier protein] + Malonyl-[acyl-carrier protein] <=> 3-Oxotetradecanoyl-[acp] + CO2 + Acyl-carrier protein (R04726, EC 2.3.1.179). Catalysed by 3-oxoacyl-[acyl-carrier-protein] synthase II: BSM4216_1074.
* 3-Oxotetradecanoyl-[acp] <=> (3R)-3-Hydroxytetradecanoyl-[acyl-carrier protein]. (3R)-3-Hydroxytetradecanoyl-[acyl-carrier protein] + NADP+ <=> 3-Oxotetradecanoyl-[acp] + NADPH + H+ (R04566, EC 1.1.1.100). Catalysed by 3-oxoacyl-[acyl-carrier protein] reductase: BSM4216_1373, BSM4216_1545, BSM4216_1812, BSM4216_2053, BSM4216_2213, BSM4216_3266.
* trans-Tetradec-2-enoyl-[acp] <=> Tetradecanoyl-[acp]. Tetradecanoyl-[acp] + NAD+ <=> trans-Tetradec-2-enoyl-[acp] + NADH + H+ (R04966, EC 1.3.1.9). Catalysed by enoyl-[acyl-carrier protein] reductase I: BSM4216_1131.
* trans-Tetradec-2-enoyl-[acp] <=> Tetradecanoyl-[acp]. Tetradecanoyl-[acp] + NADP+ <=> trans-Tetradec-2-enoyl-[acp] + NADPH + H+ (R04967, EC 1.3.1.10, 1.3.1.104). Catalysed by enoyl-[acyl-carrier protein] reductase I: BSM4216_1131; enoyl-[acyl-carrier protein] reductase III: BSM4216_0820.
* Tetradecanoyl-[acp] + Malonyl-[acyl-carrier protein] => 3-Oxohexadecanoyl-[acp]. Tetradecanoyl-[acp] + Malonyl-[acyl-carrier protein] <=> 3-Oxohexadecanoyl-[acp] + CO2 + Acyl-carrier protein (R04968, EC 2.3.1.179). Catalysed by 3-oxoacyl-[acyl-carrier-protein] synthase II: BSM4216_1074.
* 3-Oxohexadecanoyl-[acp] <=> (3R)-3-Hydroxypalmitoyl-[acyl-carrier protein]. (3R)-3-Hydroxypalmitoyl-[acyl-carrier protein] + NADP+ <=> 3-Oxohexadecanoyl-[acp] + NADPH + H+ (R04543, EC 1.1.1.100). Catalysed by 3-oxoacyl-[acyl-carrier protein] reductase: BSM4216_1373, BSM4216_1545, BSM4216_1812, BSM4216_2053, BSM4216_2213, BSM4216_3266.
* trans-Hexadec-2-enoyl-[acp] <=> Hexadecanoyl-[acp]. Hexadecanoyl-[acp] + NAD+ <=> trans-Hexadec-2-enoyl-[acp] + NADH + H+ (R04969, EC 1.3.1.9). Catalysed by enoyl-[acyl-carrier protein] reductase I: BSM4216_1131.
* trans-Hexadec-2-enoyl-[acp] <=> Hexadecanoyl-[acp]. Hexadecanoyl-[acp] + NADP+ <=> trans-Hexadec-2-enoyl-[acp] + NADPH + H+ (R04970, EC 1.3.1.10, 1.3.1.104). Catalysed by enoyl-[acyl-carrier protein] reductase I: BSM4216_1131; enoyl-[acyl-carrier protein] reductase III: BSM4216_0820.
* Hexadecanoic acid => Palmitoyl-CoA. ATP + Hexadecanoic acid + CoA <=> AMP + Palmitoyl-CoA + Diphosphate (R01280, EC 6.2.1.3). Catalysed by long-chain-fatty-acid---CoA ligase: BSM4216_1653, BSM4216_2816.
* Acyl-[acyl-carrier protein] + Malonyl-[acyl-carrier protein] => 3-Oxoacyl-[acyl-carrier protein]. Acyl-[acyl-carrier protein] + Malonyl-[acyl-carrier protein] <=> 3-Oxoacyl-[acyl-carrier protein] + CO2 + Acyl-carrier protein (R02768, EC 2.3.1.179). Catalysed by 3-oxoacyl-[acyl-carrier-protein] synthase II: BSM4216_1074.
* 3-Oxoacyl-[acyl-carrier protein] <=> (3R)-3-Hydroxyacyl-[acyl-carrier protein]. (3R)-3-Hydroxyacyl-[acyl-carrier protein] + NADP+ <=> 3-Oxoacyl-[acyl-carrier protein] + NADPH + H+ (R02767, EC 1.1.1.100). Catalysed by 3-oxoacyl-[acyl-carrier protein] reductase: BSM4216_1373, BSM4216_1545, BSM4216_1812, BSM4216_2053, BSM4216_2213, BSM4216_3266.
* trans-2,3-Dehydroacyl-[acyl-carrier protein] <=> Acyl-[acyl-carrier protein]. Acyl-[acyl-carrier protein] + NAD+ <=> trans-2,3-Dehydroacyl-[acyl-carrier protein] + NADH + H+ (R01403, EC 1.3.1.9). Catalysed by enoyl-[acyl-carrier protein] reductase I: BSM4216_1131.
* trans-2,3-Dehydroacyl-[acyl-carrier protein] <=> Acyl-[acyl-carrier protein]. Acyl-[acyl-carrier protein] + NADP+ <=> trans-2,3-Dehydroacyl-[acyl-carrier protein] + NADPH + H+ (R01404, EC 1.3.1.10, 1.3.1.104). Catalysed by enoyl-[acyl-carrier protein] reductase I: BSM4216_1131; enoyl-[acyl-carrier protein] reductase III: BSM4216_0820.
* Hexadecanoyl-[acp] + Malonyl-[acyl-carrier protein] => 3-Oxostearoyl-[acp]. Hexadecanoyl-[acp] + Malonyl-[acyl-carrier protein] <=> 3-Oxostearoyl-[acp] + Acyl-carrier protein + CO2 (R07762, EC 2.3.1.179). Catalysed by 3-oxoacyl-[acyl-carrier-protein] synthase II: BSM4216_1074.
* 3-Oxostearoyl-[acp] <=> (3R)-3-Hydroxyoctadecanoyl-[acyl-carrier protein]. 3-Oxostearoyl-[acp] + NADPH + H+ <=> (3R)-3-Hydroxyoctadecanoyl-[acyl-carrier protein] + NADP+ (R07763, EC 1.1.1.100). Catalysed by 3-oxoacyl-[acyl-carrier protein] reductase: BSM4216_1373, BSM4216_1545, BSM4216_1812, BSM4216_2053, BSM4216_2213, BSM4216_3266.
* (2E)-Octadecenoyl-[acp] <=> Octadecanoyl-[acyl-carrier protein]. (2E)-Octadecenoyl-[acp] + NADH + H+ <=> Octadecanoyl-[acyl-carrier protein] + NAD+ (R07765, EC 1.3.1.9). Catalysed by enoyl-[acyl-carrier protein] reductase I: BSM4216_1131.
* Long-chain fatty acid => Long-chain acyl-CoA. ATP + Long-chain fatty acid + CoA <=> AMP + Diphosphate + Long-chain acyl-CoA (R00390, EC 6.2.1.3). Catalysed by long-chain-fatty-acid---CoA ligase: BSM4216_1653, BSM4216_2816.

[Other genes on the map]
* BSM4216_2860: Acetyl-coenzyme
* BSM4216_2861: Acetyl-coenzyme
* BSM4216_1546: Acyl carrier protein [K02078]

The pathway described above: Fatty acid biosynthesis - Bacillus smithii
KEGG pathway bsm00061
Class: Metabolism > Lipid metabolism

[Modules complete in this genome]
* beta-Oxidation, acyl-CoA synthesis (M00086)
